AGORA2 Eubacterium desmolans ATCC 43058: Tryptophan metabolism
Organism: Eubacterium desmolans ATCC 43058
5 reactions and 3 genes.

1. Acetyl Coenzyme A C-Acetyltransferase, EC 2.3.1.9
   2 Acetyl-CoA <-> Acetoacetyl-CoA + Coenzyme A  (cytosol)
   Genes: g.241166.CDS.52 or g.241166.CDS.52
   Rhea 21039; KEGG R00238; MetaNetX MNXR95194

2. tryptophan synthase (indoleglycerol phosphate), EC 4.2.1.20
   C-(3-Indolyl)-glycerol 3-phosphate + L-serine -> Glyceraldehyde 3-phosphate + Water + L-tryptophan  (cytosol)
   Genes: g.241166.CDS.883
   MetaNetX MNXR7565

3. Tryptophanase (L-tryptophan) irreversible
   Water + L-tryptophan -> Indole + Ammonium + Pyruvate  (cytosol)
   Genes: g.241166.CDS.2689

4. tryptophan synthase (indole), EC 4.2.1.122, 4.2.1.20
   Indole + L-serine -> Water + L-tryptophan  (cytosol)
   Genes: g.241166.CDS.883

5. tryptophan synthase (indoleglycerol phosphate), EC 4.1.2.8, 4.2.1.20
   C-(3-Indolyl)-glycerol 3-phosphate -> Glyceraldehyde 3-phosphate + Indole  (cytosol)
   Genes: g.241166.CDS.883

Genes: g.241166.CDS.52, g.241166.CDS.2689, g.241166.CDS.883